Cell wall organisation > cutin and suberin > cuticular lipid formation > acyl-reduction pathway > fatty acyl CoA reductase
Lotus japonicus, MapMan bin assignment (PLAZA 5.0)

Identifier: 21.9.1.6.1
Parent bin: Cell wall organisation > cutin and suberin > cuticular lipid formation > acyl-reduction pathway

Genes assigned to this bin (6):
Lj3g0005964, Lj3g0013129, Lj3g0017924, Lj3g0023556, Lj3g0023879, Lj4g0017725
